Transport, Inner Membrane in Asticcacaulis benevestitus DSM 16100 ATCC BAA 896
Subsystem of EMBL GEMs Asticcacaulis benevestitus DSM 16100 ATCC BAA 896, a genome-scale metabolic model of Asticcacaulis benevestitus DSM 16100 ATCC BAA 896. It holds 132 reactions and 49 genes.
The model file names no subsystems; reactions are grouped by the subsystem or pathway that their identifiers have in BiGG, VMH, KEGG or MetaCyc, so a group may be only a fragment of its pathway.

reaction | equation | compartment | EC | gene rule | PMID
12DGR120tipp: 1,2 diacylglycerol transport via flipping (periplasm to cytoplasm, n-C12:0) | 1,2-Diacyl-sn-glycerol (didodecanoyl, n-C12:0) [periplasm] → 1,2-Diacyl-sn-glycerol (didodecanoyl, n-C12:0) [cytosol] | several | - | - | -
12DGR140tipp: 1,2 diacylglycerol transport via flipping (periplasm to cytoplasm, n-C14:0) | 1,2-Diacyl-sn-glycerol (ditetradecanoyl, n-C14:0) [periplasm] → 1,2-Diacyl-sn-glycerol (ditetradecanoyl, n-C14:0) [cytosol] | several | - | - | -
12DGR141tipp: 1,2 diacylglycerol transport via flipping (periplasm to cytoplasm, n-C14:1) | 1,2-Diacyl-sn-glycerol (ditetradec-7-enoyl, n-C14:1) [periplasm] → 1,2-Diacyl-sn-glycerol (ditetradec-7-enoyl, n-C14:1) [cytosol] | several | - | - | -
12DGR161tipp: 1,2 diacylglycerol transport via flipping (periplasm to cytoplasm, n-C16:1) | 1,2-Diacyl-sn-glycerol (dihexadec-9-enoyl, n-C16:1) [periplasm] → 1,2-Diacyl-sn-glycerol (dihexadec-9-enoyl, n-C16:1) [cytosol] | several | - | - | -
12DGR181tipp: 1,2 diacylglycerol transport via flipping (periplasm to cytoplasm, n-C18:1) | 1,2-Diacyl-sn-glycerol (dioctadec-11-enoyl, n-C18:1) [periplasm] → 1,2-Diacyl-sn-glycerol (dioctadec-11-enoyl, n-C18:1) [cytosol] | several | - | - | -
2AGPE120tipp: 2-Acyl-sn-glycero-3-phosphoethanolamine (n-C12:0) transporter via facilitated diffusion (periplasm) | 2-Acyl-sn-glycero-3-phosphoethanolamine (n-C12:0) [periplasm] → 2-Acyl-sn-glycero-3-phosphoethanolamine (n-C12:0) [cytosol] | several | - | - | -
2AGPE140tipp: 2-Acyl-sn-glycero-3-phosphoethanolamine (n-C14:0) transporter via facilitated diffusion (periplasm) | 2-Acyl-sn-glycero-3-phosphoethanolamine (n-C14:0) [periplasm] → 2-Acyl-sn-glycero-3-phosphoethanolamine (n-C14:0) [cytosol] | several | - | - | -
2AGPE141tipp: 2-Acyl-sn-glycero-3-phosphoethanolamine (n-C14:1) transporter via facilitated diffusion (periplasm) | 2-Acyl-sn-glycero-3-phosphoethanolamine (n-C14:1) [periplasm] → 2-Acyl-sn-glycero-3-phosphoethanolamine (n-C14:1) [cytosol] | several | - | - | -
2AGPE160tipp: 2-Acyl-sn-glycero-3-phosphoethanolamine (n-C16:0) transporter via facilitated diffusion (periplasm) | 2-Acyl-sn-glycero-3-phosphoethanolamine (n-C16:0) [periplasm] → 2-Acyl-sn-glycero-3-phosphoethanolamine (n-C16:0) [cytosol] | several | - | - | -
2AGPE161tipp: 2-Acyl-sn-glycero-3-phosphoethanolamine (n-C16:1) transporter via facilitated diffusion (periplasm) | 2-Acyl-sn-glycero-3-phosphoethanolamine (n-C16:1) [periplasm] → 2-Acyl-sn-glycero-3-phosphoethanolamine (n-C16:1) [cytosol] | several | - | - | -
2AGPE180tipp: 2-Acyl-sn-glycero-3-phosphoethanolamine (n-C18:0) transporter via facilitated diffusion (periplasm) | 2-Acyl-sn-glycero-3-phosphoethanolamine (n-C18:0) [periplasm] → 2-Acyl-sn-glycero-3-phosphoethanolamine (n-C18:0) [cytosol] | several | - | - | -
2AGPE181tipp: 2-Acyl-sn-glycero-3-phosphoethanolamine (n-C18:1) transporter via facilitated diffusion (periplasm) | 2-Acyl-sn-glycero-3-phosphoethanolamine (n-C18:1) [periplasm] → 2-Acyl-sn-glycero-3-phosphoethanolamine (n-C18:1) [cytosol] | several | - | - | -
2AGPG120tipp: 2-Acyl-sn-glycero-3-phosphoglycerol (n-C12:0) transporter via facilitated diffusion (periplasm) | 2-Acyl-sn-glycero-3-phosphoglycerol (n-C12:0) [periplasm] → 2-Acyl-sn-glycero-3-phosphoglycerol (n-C12:0) [cytosol] | several | - | - | -
2AGPG140tipp: 2-Acyl-sn-glycero-3-phosphoglycerol (n-C14:0) transporter via facilitated diffusion (periplasm) | 2-Acyl-sn-glycero-3-phosphoglycerol (n-C14:0) [periplasm] → 2-Acyl-sn-glycero-3-phosphoglycerol (n-C14:0) [cytosol] | several | - | - | -
2AGPG141tipp: 2-Acyl-sn-glycero-3-phosphoglycerol (n-C14:1) transporter via facilitated diffusion (periplasm) | 2-Acyl-sn-glycero-3-phosphoglycerol (n-C14:1) [periplasm] → 2-Acyl-sn-glycero-3-phosphoglycerol (n-C14:1) [cytosol] | several | - | - | -
2AGPG160tipp: 2-Acyl-sn-glycero-3-phosphoglycerol (n-C16:0) transporter via facilitated diffusion (periplasm) | 2-Acyl-sn-glycero-3-phosphoglycerol (n-C16:0) [periplasm] → 2-Acyl-sn-glycero-3-phosphoglycerol (n-C16:0) [cytosol] | several | - | - | -
2AGPG161tipp: 2-Acyl-sn-glycero-3-phosphoglycerol (n-C16:1) transporter via facilitated diffusion (periplasm) | 2-Acyl-sn-glycero-3-phosphoglycerol (n-C16:1) [periplasm] → 2-Acyl-sn-glycero-3-phosphoglycerol (n-C16:1) [cytosol] | several | - | - | -
2AGPG180tipp: 2-Acyl-sn-glycero-3-phosphoglycerol (n-C18:0) transporter via facilitated diffusion (periplasm) | 2-Acyl-sn-glycero-3-phosphoglycerol (n-C18:0) [periplasm] → 2-Acyl-sn-glycero-3-phosphoglycerol (n-C18:0) [cytosol] | several | - | - | -
2AGPG181tipp: 2-Acyl-sn-glycero-3-phosphoglycerol (n-C18:1) transporter via facilitated diffusion (periplasm) | 2-Acyl-sn-glycero-3-phosphoglycerol (n-C18:1) [periplasm] → 2-Acyl-sn-glycero-3-phosphoglycerol (n-C18:1) [cytosol] | several | - | - | -
2DHGLCNkt_tpp: 2DHGLCNkt tpp | H+ [periplasm] + 2-Dehydro-D-gluconate [periplasm] → H+ [cytosol] + 2-Dehydro-D-gluconate [cytosol] | several | - | - | -
2PGt6pp: D Glycerate 2 phosphate phosphate antiporter periplasm | Phosphate [cytosol] + D-Glycerate 2-phosphate [periplasm] → D-Glycerate 2-phosphate [cytosol] + Phosphate [periplasm] | several | - | - | -
3_4DHBZ1t_pp: 3,4DHBZ1t LPAREN pp RPAREN | H+ [periplasm] + 3,4-Dihydroxybenzoate [periplasm] ⇌ H+ [cytosol] + 3,4-Dihydroxybenzoate [cytosol] | several | - | WP_018081159.1 | -
34DHCINMtpp: DHCINM transport via diffusion   periplasm | 3,4-Dihydroxy-trans-cinnamate [periplasm] ⇌ 3,4-Dihydroxy-trans-cinnamate [cytosol] | several | - | - | -
3OXOADPt_pp: 3OXOADPt LPAREN pp RPAREN | H+ [periplasm] + 3-Oxoadipate [periplasm] ⇌ H+ [cytosol] + 3-Oxoadipate [cytosol] | several | - | - | -
3PGt6pp: 3 Phospho D glycerate phosphate antiporter periplasm | Phosphate [cytosol] + 3-Phospho-D-glycerate [periplasm] → 3-Phospho-D-glycerate [cytosol] + Phosphate [periplasm] | several | - | - | -
4HBALDt2pp: 4-hydroxybenzoaldehyde transport in via proton symport  (periplasm) | H+ [periplasm] + 4-Hydroxybenzaldehyde [periplasm] → H+ [cytosol] + 4-Hydroxybenzaldehyde [cytosol] | several | - | - | -
4HOXPACt2pp: 4 hydroxyphenylacetate transport in via proton symport periplasm | H+ [periplasm] + 4-Hydroxyphenylacetate [periplasm] → H+ [cytosol] + 4-Hydroxyphenylacetate [cytosol] | several | - | WP_026172682.1 | -
4HTHRtrpp: 4-hydroxy-L-threonine transport | H+ [periplasm] + 4-Hydroxy-L-threonine [periplasm] ⇌ 4-Hydroxy-L-threonine [cytosol] + H+ [cytosol] | several | - | - | -
5DGLCNt2rpp: 5-Dehydro-D-gluconate transport via proton symport, reversible (periplasm) | 5-Dehydro-D-gluconate [periplasm] + H+ [periplasm] ⇌ 5-Dehydro-D-gluconate [cytosol] + H+ [cytosol] | several | - | WP_018084060.1 | -
ACONCtupp: Cisaconitate transport periplasm | Cis-Aconitate [periplasm] → Cis-Aconitate [cytosol] | several | - | - | -
ACt2rpp: Acetate reversible transport via proton symport (periplasm) | Acetate [periplasm] + H+ [periplasm] ⇌ Acetate [cytosol] + H+ [cytosol] | several | - | WP_018083480.1 | -
ASPt2_2pp: Aspartate transport via proton symport (2 H) (periplasm) | L-Aspartate [periplasm] + 2 H+ [periplasm] → L-Aspartate [cytosol] + 2 H+ [cytosol] | several | - | WP_018083480.1 | -
ASPt2pp: L-aspartate transport in via proton symport (periplasm) | L-Aspartate [periplasm] + H+ [periplasm] → L-Aspartate [cytosol] + H+ [cytosol] | several | - | WP_018080100.1 | -
BUTSO3abcpp: Butanesulfonate transport via ABC system (periplasm) | ATP [cytosol] + H2O [cytosol] + Butanesulfonate [periplasm] → ADP [cytosol] + Butanesulfonate [cytosol] + H+ [cytosol] + Phosphate [cytosol] | several | - | - | -
BZt1pp: Benzoate transport in via proton symport (periplasm) | H+ [periplasm] + Benzoate [periplasm] → H+ [cytosol] + Benzoate [cytosol] | several | - | WP_018083480.1 | -
CO2tpp: CO2 transporter via diffusion (periplasm) | CO2 [periplasm] ⇌ CO2 [cytosol] | several | - | none (spontaneous) | -
CRNt2rpp: L-carnitine outward transport (H+ antiport) | L-Carnitine [periplasm] + H+ [periplasm] ⇌ L-Carnitine [cytosol] + H+ [cytosol] | several | - | WP_018083941.1 | -
CRO4abcpp: Chromate transport via ABC system (periplasm) | ATP [cytosol] + H2O [cytosol] + Chromate [periplasm] → ADP [cytosol] + H+ [cytosol] + Phosphate [cytosol] + Chromate [cytosol] | several | - | WP_018081856.1 and WP_018081858.1 and WP_018081859.1 and WP_018081860.1 | -
CTBTabcpp: Crotonobetaine transport via ABC system (periplasm) | ATP [cytosol] + H2O [cytosol] + Crotonobetaine [periplasm] → ADP [cytosol] + Crotonobetaine [cytosol] + H+ [cytosol] + Phosphate [cytosol] | several | - | - | -
CTBTt2rpp: Cronobetaine outward transport (H+ antiport) | Crotonobetaine [periplasm] + H+ [periplasm] ⇌ Crotonobetaine [cytosol] + H+ [cytosol] | several | - | WP_018083941.1 | -
CYSabc2pp: L-cysteine export via ABC system (cytoplasm to periplasm) | ATP [cytosol] + L-Cysteine [cytosol] + H2O [cytosol] → ADP [cytosol] + H+ [cytosol] + Phosphate [cytosol] + L-Cysteine [periplasm] | several | 3.6.3.21 | WP_018082174.1 and WP_018082175.1 | -
DARBt3ipp: D-arabinose transport via proton antiport (periplasm) | H+ [periplasm] + D Arabinose [cytosol] → H+ [cytosol] + D Arabinose [periplasm] | several | - | WP_018084056.1 | -
DRIBtpp: Deoxy D ribose transport via proton symport periplasm | H+ [periplasm] + Deoxyribose [periplasm] ⇌ H+ [cytosol] + Deoxyribose [cytosol] | several | - | - | -
DXYLUDtpp: 1-deoxy-d-xyluose transport | H+ [periplasm] + 1-deoxy-D-xylulose [periplasm] → 1-deoxy-D-xylulose [cytosol] + H+ [cytosol] | several | - | - | -
ETHSO3abcpp: Ethanesulfonate transport via ABC system (periplasm) | ATP [cytosol] + H2O [cytosol] + Ethanesulfonate [periplasm] → ADP [cytosol] + Ethanesulfonate [cytosol] + H+ [cytosol] + Phosphate [cytosol] | several | - | WP_018082690.1 and WP_018082691.1 and WP_018082698.1 | -
ETOHtrpp: Ethanol reversible transport via diffusion (periplasm) | Ethanol [periplasm] ⇌ Ethanol [cytosol] | several | - | none (spontaneous) | -
FE2Gabcpp: Iron (II) transport via ABC system (GTP) (periplasm) | GTP [cytosol] + H2O [cytosol] + Fe2+ [periplasm] → Fe2+ [cytosol] + GDP [cytosol] + H+ [cytosol] + Phosphate [cytosol] | several | - | WP_018082087.1 | -
FE3Gabcpp: Iron (III) transport via ABC system (GTP) (periplasm) | GTP [cytosol] + H2O [cytosol] + Fe3+ [periplasm] → Fe3+ [cytosol] + GDP [cytosol] + H+ [cytosol] + Phosphate [cytosol] | several | - | WP_018082087.1 | -
FEENTERtpp: Enterochelin transport (secretion) | Enterochelin [cytosol] + H+ [periplasm] → H+ [cytosol] + Enterochelin [periplasm] | several | - | WP_018081319.1 | -
FERtpp: Ferulate transport via diffusion   periplasm | Ferulate [periplasm] ⇌ Ferulate [cytosol] | several | - | - | -
FOAMtrpp: Formamide transport | Formamide [cytosol] ⇌ Formamide [periplasm] | several | - | - | -
FUCtpp: L-fucose transport via proton symport (periplasm) | L-Fucose [periplasm] + H+ [periplasm] ⇌ L-Fucose [cytosol] + H+ [cytosol] | several | - | WP_018081034.1 | -
FUMt2_2pp: Fumarate transport via proton symport (2 H) (periplasm) | Fumarate [periplasm] + 2 H+ [periplasm] → Fumarate [cytosol] + 2 H+ [cytosol] | several | - | WP_018083480.1 | -
GALCTNLt2pp: L-galactonate transport via proton symport (periplasm) | L-Galactonate [periplasm] + H+ [periplasm] → L-Galactonate [cytosol] + H+ [cytosol] | several | - | WP_018081240.1 | -
GALt2pp: D-galactose transport in via proton symport (periplasm) | D-Galactose [periplasm] + H+ [periplasm] → D-Galactose [cytosol] + H+ [cytosol] | several | - | WP_018083876.1 | -
GALURt2rpp: D-galacturonate transport via proton symport, reversible (periplasm) | D-Galacturonate [periplasm] + H+ [periplasm] ⇌ D-Galacturonate [cytosol] + H+ [cytosol] | several | - | WP_018081579.1 or WP_018084007.1 | -
GLCNt2rpp: D-gluconate transport via proton symport, reversible (periplasm) | D-Gluconate [periplasm] + H+ [periplasm] ⇌ D-Gluconate [cytosol] + H+ [cytosol] | several | - | WP_018081576.1 or WP_018084060.1 | -
GLCt2pp: D-glucose transport in via proton symport (periplasm) | D-Glucose [periplasm] + H+ [periplasm] → D-Glucose [cytosol] + H+ [cytosol] | several | - | WP_018083876.1 or WP_031220914.1 | -
GLCURt2rpp: D-glucuronate transport via proton symport, reversible (periplasm) | D-Glucuronate [periplasm] + H+ [periplasm] ⇌ D-Glucuronate [cytosol] + H+ [cytosol] | several | - | WP_018081579.1 or WP_018084007.1 | -
GLUt2rpp: L-glutamate transport via proton symport, reversible (periplasm) | L-Glutamate [periplasm] + H+ [periplasm] ⇌ L-Glutamate [cytosol] + H+ [cytosol] | several | - | WP_018080100.1 | -
GLYC3Pt6pp: Glycerol-3-phosphate : phosphate antiporter (periplasm) | Phosphate [cytosol] + Glycerol 3-phosphate [periplasm] → Glycerol 3-phosphate [cytosol] + Phosphate [periplasm] | several | - | - | -
GTHRDabc2pp: Glutathione export via ABC system (cytoplasm to periplasm) | ATP [cytosol] + Reduced glutathione [cytosol] + H2O [cytosol] → ADP [cytosol] + H+ [cytosol] + Phosphate [cytosol] + Reduced glutathione [periplasm] | several | - | WP_018082999.1 or (WP_018082174.1 and WP_018082175.1) | -
H2Otpp: H2O transport via diffusion (periplasm) | H2O [periplasm] ⇌ H2O [cytosol] | several | - | WP_018080964.1 (can also be spontaneous) | -
H2tpp: Hydrogen transport diffusion (periplasm) | H2 [periplasm] ⇌ H2 [cytosol] | several | - | none (spontaneous) | -
HCINNMt2rpp: 3-hydroxycinnamic acid transport via proton symport, reversible (periplasm) | 3-hydroxycinnamic acid [periplasm] + H+ [periplasm] ⇌ 3-hydroxycinnamic acid [cytosol] + H+ [cytosol] | several | - | WP_018082722.1 | -
HEXt2rpp: Hexanoate transport via proton symport, reversible (periplasm) | H+ [periplasm] + Hexanoate (n-C6:0) [periplasm] ⇌ H+ [cytosol] + Hexanoate (n-C6:0) [cytosol] | several | - | - | -
HOMt2pp: L-homoserineserine efflux via proton symport | L-Homoserine [cytosol] + H+ [periplasm] → H+ [cytosol] + L-Homoserine [periplasm] | several | - | WP_018082161.1 | -
HPPPNt2rpp: 3-(3-hydroxyphenyl)propionate transport via proton symport, reversible (periplasm) | 3-(3-hydroxy-phenyl)propionate [periplasm] + H+ [periplasm] ⇌ 3-(3-hydroxy-phenyl)propionate [cytosol] + H+ [cytosol] | several | - | WP_018082722.1 | -
ICITt_kt: ICITt kt | H+ [periplasm] + Isocitrate [periplasm] ⇌ H+ [cytosol] + Isocitrate [cytosol] | several | - | - | -
IDONt2rpp: L-idonate transport via proton symport, reversible (periplasm) | H+ [periplasm] + L-Idonate [periplasm] ⇌ H+ [cytosol] + L-Idonate [cytosol] | several | 3.6.3 | WP_018084060.1 | -
INDOLEt2pp: Indole transport via proton symport, irreversible (periplasm) | H+ [cytosol] + Indole [cytosol] → H+ [periplasm] + Indole [periplasm] | several | - | WP_018084064.1 or (WP_018084064.1 and WP_018084065.1) or (WP_018079946.1 and WP_018084064.1 and WP_018084065.1) | -
INOSTt4pp: Na+/myo-inositol symporter (periplasm) | Myo-Inositol [periplasm] + Sodium [periplasm] → Myo-Inositol [cytosol] + Sodium [cytosol] | several | - | WP_018081926.1 | -
ISETACabcpp: Isethionate transport via ABC system (periplasm) | ATP [cytosol] + H2O [cytosol] + Isethionic acid [periplasm] → ADP [cytosol] + H+ [cytosol] + Isethionic acid [cytosol] + Phosphate [cytosol] | several | - | WP_018082690.1 and WP_018082691.1 and WP_018082698.1 | -
K2L4Aabcpp: KDO(2)-lipid IV A transport via ABC system (periplasm) | ATP [cytosol] + H2O [cytosol] + KDO(2)-lipid IV(A) [cytosol] → ADP [cytosol] + H+ [cytosol] + Phosphate [cytosol] + KDO(2)-lipid IV(A) [periplasm] | several | - | WP_018080838.1 or WP_018083180.1 | -
LCTSt3ipp: Lactose transport via proton aniport (periplasm) | Lactose [cytosol] + H+ [periplasm] → H+ [cytosol] + Lactose [periplasm] | several | - | WP_018083564.1 | -
LYSt3pp: L-lysine transport out via proton antiport (cytoplasm to periplasm) | L-Lysine [cytosol] + H+ [periplasm] → H+ [cytosol] + L-Lysine [periplasm] | several | - | WP_018080734.1 | -
MALDt2_2pp: D-Malate transport via proton symport (2 H) (periplasm) | 2 H+ [periplasm] + D-Malate [periplasm] → 2 H+ [cytosol] + D-Malate [cytosol] | several | - | WP_018083480.1 | -
MALt2_2pp: Malate transport via proton symport (2 H) (periplasm) | 2 H+ [periplasm] + L-Malate [periplasm] → 2 H+ [cytosol] + L-Malate [cytosol] | several | - | WP_018083480.1 | -
MEOHtrpp: Methanol reversible transport via diffusion (periplasm) | Methanol [periplasm] ⇌ Methanol [cytosol] | several | - | none (spontaneous) | -
MSO3abcpp: Methanesulfonate transport via ABC system (periplasm) | ATP [cytosol] + H2O [cytosol] + Methanesulfonate [periplasm] → ADP [cytosol] + H+ [cytosol] + Methanesulfonate [cytosol] + Phosphate [cytosol] | several | - | WP_018082690.1 and WP_018082691.1 and WP_018082698.1 | -
N2trpp: Nitrogen exchange, diffusion (periplasm) | Nitrogen [periplasm] ⇌ Nitrogen [cytosol] | several | - | - | -
OAAt2_2pp: Oxaloacetate transport via proton symport 2 H  periplasm | 2 H+ [periplasm] + Oxaloacetate [periplasm] → 2 H+ [cytosol] + Oxaloacetate [cytosol] | several | - | WP_018082161.1 or WP_018083480.1 | -
OROTt2_2pp: Orotate transport via proton symport (2 H) (periplasm) | 2 H+ [periplasm] + Orotate [periplasm] → 2 H+ [cytosol] + Orotate [cytosol] | several | - | WP_018083480.1 | -
OXFOt4pp: Oxalate:Formate antiporter (periplasm) | Formate [cytosol] + Oxalate [periplasm] ⇌ Oxalate [cytosol] + Formate [periplasm] | several | - | - | -
PA120abcpp: Phosphatidate transport via ABC system (n-C12:0, periplasm) | ATP [cytosol] + H2O [cytosol] + 1,2-didodecanoyl-sn-glycerol 3-phosphate [cytosol] → ADP [cytosol] + H+ [cytosol] + Phosphate [cytosol] + 1,2-didodecanoyl-sn-glycerol 3-phosphate [periplasm] | several | - | WP_018080838.1 or WP_018083180.1 | -
PA140abcpp: Phosphatidate transport via ABC system (n-C14:0, periplasm) | ATP [cytosol] + H2O [cytosol] + 1,2-ditetradecanoyl-sn-glycerol 3-phosphate [cytosol] → ADP [cytosol] + H+ [cytosol] + Phosphate [cytosol] + 1,2-ditetradecanoyl-sn-glycerol 3-phosphate [periplasm] | several | - | WP_018080838.1 or WP_018083180.1 | -
PA141abcpp: Phosphatidate transport via ABC system (n-C14:1, periplasm) | ATP [cytosol] + H2O [cytosol] + 1,2-ditetradec-7-enoyl-sn-glycerol 3-phosphate [cytosol] → ADP [cytosol] + H+ [cytosol] + Phosphate [cytosol] + 1,2-ditetradec-7-enoyl-sn-glycerol 3-phosphate [periplasm] | several | - | WP_018080838.1 or WP_018083180.1 | -
PA161abcpp: Phosphatidate transport via ABC system (n-C16:1, periplasm) | ATP [cytosol] + H2O [cytosol] + 1,2-dihexadec-9-enoyl-sn-glycerol 3-phosphate [cytosol] → ADP [cytosol] + H+ [cytosol] + Phosphate [cytosol] + 1,2-dihexadec-9-enoyl-sn-glycerol 3-phosphate [periplasm] | several | - | WP_018080838.1 or WP_018083180.1 | -
PA181abcpp: Phosphatidate transport via ABC system (n-C18:1, periplasm) | ATP [cytosol] + H2O [cytosol] + 1,2-dioctadec-11-enoyl-sn-glycerol 3-phosphate [cytosol] → ADP [cytosol] + H+ [cytosol] + Phosphate [cytosol] + 1,2-dioctadec-11-enoyl-sn-glycerol 3-phosphate [periplasm] | several | - | WP_018080838.1 or WP_018083180.1 | -
PACt3: Phenylacetic acid transport via sodium symport MSF | Sodium [periplasm] + Phenylacetic acid [periplasm] ⇌ Sodium [cytosol] + Phenylacetic acid [cytosol] | several | - | - | -
PE120abcpp: Phosphatidylethanolamine transport via ABC system (n-C12:0, periplasm) | ATP [cytosol] + H2O [cytosol] + Phosphatidylethanolamine (didodecanoyl, n-C12:0) [cytosol] → ADP [cytosol] + H+ [cytosol] + Phosphate [cytosol] + Phosphatidylethanolamine (didodecanoyl, n-C12:0) [periplasm] | several | - | WP_018080838.1 or WP_018083180.1 | -
PE140abcpp: Phosphatidylethanolamine transport via ABC system (n-C14:0, periplasm) | ATP [cytosol] + H2O [cytosol] + Phosphatidylethanolamine (ditetradecanoyl, n-C14:0) [cytosol] → ADP [cytosol] + H+ [cytosol] + Phosphate [cytosol] + Phosphatidylethanolamine (ditetradecanoyl, n-C14:0) [periplasm] | several | - | WP_018080838.1 or WP_018083180.1 | -
PE141abcpp: Phosphatidylethanolamine transport via ABC system (n-C14:1, periplasm) | ATP [cytosol] + H2O [cytosol] + Phosphatidylethanolamine (ditetradec-7-enoyl, n-C14:1) [cytosol] → ADP [cytosol] + H+ [cytosol] + Phosphate [cytosol] + Phosphatidylethanolamine (ditetradec-7-enoyl, n-C14:1) [periplasm] | several | - | WP_018080838.1 or WP_018083180.1 | -
PE160abcpp: Phosphatidylethanolamine transport via ABC system (n-C16:0, periplasm) | ATP [cytosol] + H2O [cytosol] + Phosphatidylethanolamine (dihexadecanoyl, n-C16:0) [cytosol] → ADP [cytosol] + H+ [cytosol] + Phosphate [cytosol] + Phosphatidylethanolamine (dihexadecanoyl, n-C16:0) [periplasm] | several | - | WP_018080838.1 or WP_018083180.1 | -
PE161abcpp: Phosphatidylethanolamine transport via ABC system (n-C16:1, periplasm) | ATP [cytosol] + H2O [cytosol] + Phosphatidylethanolamine (dihexadec-9enoyl, n-C16:1) [cytosol] → ADP [cytosol] + H+ [cytosol] + Phosphate [cytosol] + Phosphatidylethanolamine (dihexadec-9enoyl, n-C16:1) [periplasm] | several | - | WP_018080838.1 or WP_018083180.1 | -
PE180abcpp: Phosphatidylethanolamine transport via ABC system (n-C18:0, periplasm) | ATP [cytosol] + H2O [cytosol] + Phosphatidylethanolamine (dioctadecanoyl, n-C18:0) [cytosol] → ADP [cytosol] + H+ [cytosol] + Phosphate [cytosol] + Phosphatidylethanolamine (dioctadecanoyl, n-C18:0) [periplasm] | several | - | WP_018080838.1 or WP_018083180.1 | -
PE181abcpp: Phosphatidylethanolamine transport via ABC system (n-C18:1, periplasm) | ATP [cytosol] + H2O [cytosol] + Phosphatidylethanolamine (dioctadec-11-enoyl, n-C18:1) [cytosol] → ADP [cytosol] + H+ [cytosol] + Phosphate [cytosol] + Phosphatidylethanolamine (dioctadec-11-enoyl, n-C18:1) [periplasm] | several | - | WP_018080838.1 or WP_018083180.1 | -
PG120abcpp: Phosphatidylglycerol transport via ABC system (n-C12:0, periplasm) | ATP [cytosol] + H2O [cytosol] + Phosphatidylglycerol (didodecanoyl, n-C12:0) [cytosol] → ADP [cytosol] + H+ [cytosol] + Phosphate [cytosol] + Phosphatidylglycerol (didodecanoyl, n-C12:0) [periplasm] | several | - | WP_018080838.1 or WP_018083180.1 | -
PG140abcpp: Phosphatidylglycerol transport via ABC system (n-C14:0, periplasm) | ATP [cytosol] + H2O [cytosol] + Phosphatidylglycerol (ditetradecanoyl, n-C14:0) [cytosol] → ADP [cytosol] + H+ [cytosol] + Phosphate [cytosol] + Phosphatidylglycerol (ditetradecanoyl, n-C14:0) [periplasm] | several | - | WP_018080838.1 or WP_018083180.1 | -
PG141abcpp: Phosphatidylglycerol transport via ABC system (n-C14:1, periplasm) | ATP [cytosol] + H2O [cytosol] + Phosphatidylglycerol (ditetradec-7-enoyl, n-C14:1) [cytosol] → ADP [cytosol] + H+ [cytosol] + Phosphate [cytosol] + Phosphatidylglycerol (ditetradec-7-enoyl, n-C14:1) [periplasm] | several | - | WP_018080838.1 or WP_018083180.1 | -
PG160abcpp: Phosphatidylglycerol transport via ABC system (n-C16:0, periplasm) | ATP [cytosol] + H2O [cytosol] + Phosphatidylglycerol (dihexadecanoyl, n-C16:0) [cytosol] → ADP [cytosol] + H+ [cytosol] + Phosphate [cytosol] + Phosphatidylglycerol (dihexadecanoyl, n-C16:0) [periplasm] | several | - | WP_018080838.1 or WP_018083180.1 | -
PG161abcpp: Phosphatidylglycerol transport via ABC system (n-C16:1, periplasm) | ATP [cytosol] + H2O [cytosol] + Phosphatidylglycerol (dihexadec-9-enoyl, n-C16:1) [cytosol] → ADP [cytosol] + H+ [cytosol] + Phosphate [cytosol] + Phosphatidylglycerol (dihexadec-9-enoyl, n-C16:1) [periplasm] | several | - | WP_018080838.1 or WP_018083180.1 | -
PG180abcpp: Phosphatidylglycerol transport via ABC system (n-C18:0, periplasm) | ATP [cytosol] + H2O [cytosol] + Phosphatidylglycerol (dioctadecanoyl, n-C18:0) [cytosol] → ADP [cytosol] + H+ [cytosol] + Phosphate [cytosol] + Phosphatidylglycerol (dioctadecanoyl, n-C18:0) [periplasm] | several | - | WP_018080838.1 or WP_018083180.1 | -
PG181abcpp: Phosphatidylglycerol transport via ABC system (n-C18:1, periplasm) | ATP [cytosol] + H2O [cytosol] + Phosphatidylglycerol (dioctadec-11-enoyl, n-C18:1) [cytosol] → ADP [cytosol] + H+ [cytosol] + Phosphate [cytosol] + Phosphatidylglycerol (dioctadec-11-enoyl, n-C18:1) [periplasm] | several | - | WP_018080838.1 or WP_018083180.1 | -
PGP120abcpp: Phosphatidylglycerophosphate transport via ABC system (n-C12:0, periplasm) | ATP [cytosol] + H2O [cytosol] + Phosphatidylglycerophosphate (didodecanoyl, n-C12:0) [cytosol] → ADP [cytosol] + H+ [cytosol] + Phosphate [cytosol] + Phosphatidylglycerophosphate (didodecanoyl, n-C12:0) [periplasm] | several | - | WP_018080838.1 or WP_018083180.1 | -
PGP140abcpp: Phosphatidylglycerophosphate transport via ABC system (n-C14:0, periplasm) | ATP [cytosol] + H2O [cytosol] + Phosphatidylglycerophosphate (ditetradecanoyl, n-C14:0) [cytosol] → ADP [cytosol] + H+ [cytosol] + Phosphate [cytosol] + Phosphatidylglycerophosphate (ditetradecanoyl, n-C14:0) [periplasm] | several | - | WP_018080838.1 or WP_018083180.1 | -
PGP141abcpp: Phosphatidylglycerophosphate transport via ABC system (n-C14:1, periplasm) | ATP [cytosol] + H2O [cytosol] + Phosphatidylglycerophosphate (ditetradec-7-enoyl, n-C14:1) [cytosol] → ADP [cytosol] + H+ [cytosol] + Phosphate [cytosol] + Phosphatidylglycerophosphate (ditetradec-7-enoyl, n-C14:1) [periplasm] | several | - | WP_018080838.1 or WP_018083180.1 | -
PGP160abcpp: Phosphatidylglycerophosphate transport via ABC system (n-C16:0, periplasm) | ATP [cytosol] + H2O [cytosol] + Phosphatidylglycerophosphate (dihexadecanoyl, n-C16:0) [cytosol] → ADP [cytosol] + H+ [cytosol] + Phosphate [cytosol] + Phosphatidylglycerophosphate (dihexadecanoyl, n-C16:0) [periplasm] | several | - | WP_018080838.1 or WP_018083180.1 | -
PGP161abcpp: Phosphatidylglycerophosphate transport via ABC system (n-C16:1, periplasm) | ATP [cytosol] + H2O [cytosol] + Phosphatidylglycerophosphate (dihexadec-9-enoyl, n-C16:1) [cytosol] → ADP [cytosol] + H+ [cytosol] + Phosphate [cytosol] + Phosphatidylglycerophosphate (dihexadec-9-enoyl, n-C16:1) [periplasm] | several | - | WP_018080838.1 or WP_018083180.1 | -
PGP180abcpp: Phosphatidylglycerophosphate transport via ABC system (n-C18:0, periplasm) | ATP [cytosol] + H2O [cytosol] + Phosphatidylglycerophosphate (dioctadecanoyl, n-C18:0) [cytosol] → ADP [cytosol] + H+ [cytosol] + Phosphate [cytosol] + Phosphatidylglycerophosphate (dioctadecanoyl, n-C18:0) [periplasm] | several | - | WP_018080838.1 or WP_018083180.1 | -
PGP181abcpp: Phosphatidylglycerophosphate transport via ABC system (n-C18:1, periplasm) | ATP [cytosol] + H2O [cytosol] + Phosphatidylglycerophosphate (dioctadec-11-enoyl, n-C18:1) [cytosol] → ADP [cytosol] + H+ [cytosol] + Phosphate [cytosol] + Phosphatidylglycerophosphate (dioctadec-11-enoyl, n-C18:1) [periplasm] | several | - | WP_018080838.1 or WP_018083180.1 | -
PPA_1pp: Inorganic diphosphatase (one proton translocation) (periplasm) | H2O [cytosol] + Diphosphate [cytosol] → 2 Phosphate [cytosol] + H+ [periplasm] | several | 3.6.1.1 | WP_018080254.1 | -
PPAt4pp: Na+/Propionate symporter (periplasm) | Sodium [periplasm] + Propionate (n-C3:0) [periplasm] → Sodium [cytosol] + Propionate (n-C3:0) [cytosol] | several | - | - | -
PROGLYabcpp: L-Prolinylglycine (Pro-Gly) transport via ABC system (periplasm) | ATP [cytosol] + H2O [cytosol] + L-Prolinylglycine [periplasm] → ADP [cytosol] + H+ [cytosol] + Phosphate [cytosol] + L-Prolinylglycine [cytosol] | several | - | - | -
PROt2rpp: L-proline reversible transport via proton symport (periplasm) | H+ [periplasm] + L-Proline [periplasm] ⇌ H+ [cytosol] + L-Proline [cytosol] | several | - | WP_018083941.1 | -
PTRCabcpp: Putrescine transport via ABC system (periplasm) | ATP [cytosol] + H2O [cytosol] + Putrescine [periplasm] → ADP [cytosol] + H+ [cytosol] + Phosphate [cytosol] + Putrescine [cytosol] | several | 3.6.3.31 | WP_018079840.1 and WP_018079841.1 and WP_018079842.1 and WP_026172482.1 | -
SALCptspp: Salicin transport via PEPPyr  periplasm | Phosphoenolpyruvate [cytosol] + Salicin [periplasm] → Pyruvate [cytosol] + Salicin 6-phosphate [cytosol] | several | - | - | -
SKMt2pp: Shikimate transport in via proton symport (periplasm) | H+ [periplasm] + Shikimate [periplasm] → H+ [cytosol] + Shikimate [cytosol] | several | - | WP_018080535.1 or WP_018082400.1 or WP_018083941.1 | -
SO3abcpp: Sulfite transport via ABC system (periplasm) | ATP [cytosol] + H2O [cytosol] + Sulfite [periplasm] → ADP [cytosol] + H+ [cytosol] + Phosphate [cytosol] + Sulfite [cytosol] | several | - | WP_018081856.1 and WP_018081858.1 and WP_018081859.1 and WP_018081860.1 | -
SULFACabcpp: Sulfoacetate transport via ABC system (periplasm) | ATP [cytosol] + H2O [cytosol] + Sulfoacetate [periplasm] → ADP [cytosol] + H+ [cytosol] + Phosphate [cytosol] + Sulfoacetate [cytosol] | several | - | - | -
TAURabcpp: Taurine transport via ABC system (periplasm) | ATP [cytosol] + H2O [cytosol] + Taurine [periplasm] → ADP [cytosol] + H+ [cytosol] + Phosphate [cytosol] + Taurine [cytosol] | several | 3.6.3.36 | WP_018082690.1 and WP_018082691.1 and WP_018082698.1 | -
THRt2pp: L-threonine efflux transport via proton antiport (periplasm) | L-Threonine [cytosol] + H+ [periplasm] → H+ [cytosol] + L-Threonine [periplasm] | several | - | WP_018082161.1 | -
UHBZ1t_pp: UHBZ1t LPAREN pp RPAREN | H+ [periplasm] + 4-Hydroxybenzoate [periplasm] ⇌ 4-Hydroxybenzoate [cytosol] + H+ [cytosol] | several | - | WP_018081159.1 | -
XYLt2pp: D-xylose transport in via proton symport (periplasm) | H+ [periplasm] + D-Xylose [periplasm] → H+ [cytosol] + D-Xylose [cytosol] | several | - | WP_018081870.1 or WP_018082673.1 or WP_018083268.1 or WP_081606804.1 | -
ARBt2rpp: L-arabinose transport via proton symport (periplasm) | L-Arabinose [periplasm] + H+ [periplasm] ⇌ L-Arabinose [cytosol] + H+ [cytosol] | several | - | - | -
ARBt3ipp: L-arabinose transport via proton antiport (periplasm) | L-Arabinose [cytosol] + H+ [periplasm] → H+ [cytosol] + L-Arabinose [periplasm] | several | - | WP_018083564.1 | -
CRNDt2rpp: D-carnitine outward transport (H+ antiport) | D-Carnitine [periplasm] + H+ [periplasm] ⇌ D-Carnitine [cytosol] + H+ [cytosol] | several | - | WP_018083941.1 | -
CRNt8pp: L-carnitine/D-carnitine antiporter (periplasm) | D-Carnitine [cytosol] + L-Carnitine [periplasm] → L-Carnitine [cytosol] + D-Carnitine [periplasm] | several | - | - | -
MELIBt2pp: Melibiose transport in via symport (periplasm) | H+ [periplasm] + Melibiose [periplasm] → H+ [cytosol] + Melibiose [cytosol] | several | - | WP_018082673.1 or WP_018083720.1 | -
MELIBt3ipp: Melibiose transport in via antiport (periplasm) | Melibiose [cytosol] + H+ [periplasm] → H+ [cytosol] + Melibiose [periplasm] | several | - | WP_018083564.1 | -
SUCCt2_2pp: Succinate transport via proton symport (2 H) (periplasm) | 2 H+ [periplasm] + Succinate [periplasm] → 2 H+ [cytosol] + Succinate [cytosol] | several | - | WP_018083480.1 | -
SUCCt3pp: Succinate transport out via proton antiport (periplasm) | Succinate [cytosol] + H+ [periplasm] → H+ [cytosol] + Succinate [periplasm] | several | - | - | -

Genes: WP_018081159.1, WP_026172682.1, WP_018084060.1, WP_018083480.1, WP_018083564.1, WP_018080100.1, WP_018083941.1, WP_018081856.1, WP_018081858.1, WP_018081859.1, WP_018081860.1, WP_018082174.1, WP_018082175.1, WP_018084056.1, WP_018082690.1, WP_018082691.1, WP_018082698.1, WP_018082087.1, WP_018081319.1, WP_018081034.1, WP_018081240.1, WP_018083876.1, WP_018081579.1, WP_018084007.1, WP_018081576.1, WP_031220914.1, WP_018082999.1, WP_018080964.1, WP_018082722.1, WP_018082161.1, WP_018084064.1, WP_018084065.1, WP_018079946.1, WP_018081926.1, WP_018080838.1, WP_018083180.1, WP_018080734.1, WP_018082673.1, WP_018083720.1, WP_018080254.1, WP_018079840.1, WP_018079841.1, WP_018079842.1, WP_026172482.1, WP_018080535.1, WP_018082400.1, WP_018081870.1, WP_018083268.1, WP_081606804.1